Organism: Oryza sativa ssp. indica
Source: MapMan bin assignment (PLAZA 5.0)

Protein factor (1):
OsR498G0203293800.01

Protein (1):
OsR498G0203090500.01

U2AF auxiliary factor heterodimer (5):
OsR498G0511348300.01, OsR498G1120601800.01, OsR498G1120728700.01, OsR498G0917732900.01, OsR498G0101721200.01

Factor 3A complex (3):
OsR498G0203319700.01, OsR498G0305626200.01, OsR498G0306936200.01

Factor 3B complex (10):
OsR498G0202925700.01 OsR498G0202949000.01 OsR498G0202966300.01 OsR498G0202968200.01 OsR498G0203805900.01 OsR498G0205042100.01 OsR498G0307257700.01 OsR498G0815628300.01 OsR498G0816190600.01 OsR498G1018839900.01

Factor (2):
OsR498G0409438200.01, OsR498G0510679800.01

Factor (1):
OsR498G0815053400.01

Factor (1):
OsR498G0305616500.01

Factor (1):
OsR498G0101148900.01

Factor (1):
OsR498G0408414500.01

MapMan bin: RNA processing > pre-mRNA splicing > U2-type-intron-specific major spliceosome > U2 small nuclear ribonucleoprotein particle (snRNP)
Identifier: 16.2.1.2
Parent bin: RNA processing > pre-mRNA splicing > U2-type-intron-specific major spliceosome
Child terms with annotated genes: RNA processing > pre-mRNA splicing > U2-type-intron-specific major spliceosome > U2 small nuclear ribonucleoprotein particle (snRNP) > protein factor (U2A) (1); RNA processing > pre-mRNA splicing > U2-type-intron-specific major spliceosome > U2 small nuclear ribonucleoprotein particle (snRNP) > snRNP-associated protein (SR140) (1); RNA processing > pre-mRNA splicing > U2-type-intron-specific major spliceosome > U2 small nuclear ribonucleoprotein particle (snRNP) > U2AF pre-RNA splicing auxiliary factor heterodimer (5); RNA processing > pre-mRNA splicing > U2-type-intron-specific major spliceosome > U2 small nuclear ribonucleoprotein particle (snRNP) > splicing factor 3A complex (3); RNA processing > pre-mRNA splicing > U2-type-intron-specific major spliceosome > U2 small nuclear ribonucleoprotein particle (snRNP) > splicing factor 3B complex (10); RNA processing > pre-mRNA splicing > U2-type-intron-specific major spliceosome > U2 small nuclear ribonucleoprotein particle (snRNP) > pre-mRNA splicing factor (PHF5) (2); RNA processing > pre-mRNA splicing > U2-type-intron-specific major spliceosome > U2 small nuclear ribonucleoprotein particle (snRNP) > pre-mRNA splicing factor (SPF30) (1); RNA processing > pre-mRNA splicing > U2-type-intron-specific major spliceosome > U2 small nuclear ribonucleoprotein particle (snRNP) > pre-mRNA splicing factor (SPF31) (1); RNA processing > pre-mRNA splicing > U2-type-intron-specific major spliceosome > U2 small nuclear ribonucleoprotein particle (snRNP) > pre-mRNA splicing factor (SFPS/DRT111) (1); RNA processing > pre-mRNA splicing > U2-type-intron-specific major spliceosome > U2 small nuclear ribonucleoprotein particle (snRNP) > pre-mRNA splicing factor (SF1) (1)
